# Amino acid metabolism > biosynthesis > aspartate family > aspartate-derived amino acids > methionine > transsulfuration pathway

Organism: Triticum aestivum
Source: MapMan bin assignment (PLAZA 5.0)

Amino acid metabolism > biosynthesis > aspartate family > aspartate-derived amino acids > methionine > transsulfuration pathway > cystathionine gamma-synthase (14):
LOC123038900 LOC123040259 LOC123040261 LOC123040265 LOC123048427 LOC123048428 LOC123048429 LOC123055569 LOC123086069 LOC123092032 LOC123097358 LOC123184451 LOC123184453 TraesCS2B03G0154800

Amino acid metabolism > biosynthesis > aspartate family > aspartate-derived amino acids > methionine > transsulfuration pathway > cystathionine beta-lyase (3):
LOC123160296, LOC123166424, LOC123150324

Identifier: 4.1.2.2.6.1
Parent bin: Amino acid metabolism > biosynthesis > aspartate family > aspartate-derived amino acids > methionine
Child terms with annotated genes: Amino acid metabolism > biosynthesis > aspartate family > aspartate-derived amino acids > methionine > transsulfuration pathway > cystathionine gamma-synthase (14); Amino acid metabolism > biosynthesis > aspartate family > aspartate-derived amino acids > methionine > transsulfuration pathway > cystathionine beta-lyase (3)
